A KEGG organism pathway
Organism: Mycolicibacter hiberniae (Prokaryotes > Bacteria > Actinomycetota > Mycolicibacter)
Derived from the reference map by orthology, which does not show that the pathway is active here.

Reaction sequence 1:
1) Cob(II)yrinate a,c diamide => Adenosyl cobyrinate a,c diamide. 2 ATP + 2 Cob(II)yrinate a,c diamide + [Reduced NADPH---hemoprotein reductase] <=> 2 Triphosphate + 2 Adenosyl cobyrinate a,c diamide + [Oxidized NADPH---hemoprotein reductase] (R12184, EC 2.5.1.17). Catalysed by cob(I)alamin adenosyltransferase: MHIB_08060.
2) Adenosyl cobyrinate a,c diamide => Adenosyl cobyrinate hexaamide. Adenosyl cobyrinate a,c diamide + 4 L-Glutamine + 4 ATP + 4 H2O <=> Adenosyl cobyrinate hexaamide + 4 L-Glutamate + 4 Orthophosphate + 4 ADP (R05225, EC 6.3.5.10). Catalysed by adenosylcobyric acid synthase: cobQ (MHIB_25870).
3) Adenosyl cobyrinate hexaamide => Adenosyl cobinamide. ATP + Adenosyl cobyrinate hexaamide + (R)-1-Aminopropan-2-ol <=> ADP + Orthophosphate + Adenosyl cobinamide (R07302, EC 6.3.1.10). Catalysed by adenosylcobinamide-phosphate synthase: cobD (MHIB_25820).
4) Adenosyl cobinamide => Adenosyl cobinamide phosphate. Adenosyl cobinamide + ATP <=> Adenosyl cobinamide phosphate + ADP (R05221, EC 2.7.1.156). Catalysed by adenosylcobinamide kinase / adenosylcobinamide-phosphate guanylyltransferase: MHIB_39530. Alternatively: Adenosyl cobinamide + GTP <=> Adenosyl cobinamide phosphate + GDP (R06558, EC 2.7.1.156). Catalysed by adenosylcobinamide kinase / adenosylcobinamide-phosphate guanylyltransferase: MHIB_39530.
Alternative to steps 3-4: Adenosyl cobyrinate hexaamide => Adenosyl cobinamide phosphate. Adenosyl cobyrinate hexaamide + D-1-Aminopropan-2-ol O-phosphate + ATP <=> Adenosyl cobinamide phosphate + ADP + Orthophosphate (R06529, EC 6.3.1.10). Catalysed by adenosylcobinamide-phosphate synthase: cobD.
5) Adenosyl cobinamide phosphate => Adenosine-GDP-cobinamide. Adenosyl cobinamide phosphate + GTP <=> Adenosine-GDP-cobinamide + Diphosphate (R05222, EC 2.7.7.62). Catalysed by adenosylcobinamide kinase / adenosylcobinamide-phosphate guanylyltransferase: MHIB_39530.
6) New starting compound: Dimethylbenzimidazole => N1-(5-Phospho-alpha-D-ribosyl)-5,6-dimethylbenzimidazole. Nicotinate D-ribonucleotide + Dimethylbenzimidazole <=> Nicotinate + N1-(5-Phospho-alpha-D-ribosyl)-5,6-dimethylbenzimidazole + H+ (R04148, EC 2.4.2.21). Catalysed by nicotinate-nucleotide--dimethylbenzimidazole phosphoribosyltransferase: cobT (MHIB_11400).
7) N1-(5-Phospho-alpha-D-ribosyl)-5,6-dimethylbenzimidazole => alpha-Ribazole. N1-(5-Phospho-alpha-D-ribosyl)-5,6-dimethylbenzimidazole + H2O <=> alpha-Ribazole + Orthophosphate (R04594, EC 3.1.3.73). Catalysed by ribonuclease H / adenosylcobalamin/alpha-ribazole phosphatase: MHIB_11030.
8) Adenosine-GDP-cobinamide + alpha-Ribazole => Cobamide coenzyme. Cobamide coenzyme + GMP <=> Adenosine-GDP-cobinamide + alpha-Ribazole (R05223, EC 2.7.8.26). Catalysed by adenosylcobinamide-GDP ribazoletransferase: cobS (MHIB_11390).

Reaction sequence 2:
1) L-Glutamyl-tRNA(Glu) => (S)-4-Amino-5-oxopentanoate. L-Glutamyl-tRNA(Glu) + NADPH + H+ <=> (S)-4-Amino-5-oxopentanoate + tRNA(Glu) + NADP+ (R04109, EC 1.2.1.70). Catalysed by glutamyl-tRNA reductase: hemA (MHIB_40290).
2) (S)-4-Amino-5-oxopentanoate => 5-Aminolevulinate. 5-Aminolevulinate <=> (S)-4-Amino-5-oxopentanoate (R02272, EC 5.4.3.8). Catalysed by glutamate-1-semialdehyde 2,1-aminomutase: hemL (MHIB_40440).
3) 5-Aminolevulinate => Porphobilinogen. 2 5-Aminolevulinate <=> Porphobilinogen + 2 H2O (R00036, EC 4.2.1.24). Catalysed by porphobilinogen synthase: hemB (MHIB_40320).
4) Porphobilinogen => Hydroxymethylbilane. 4 Porphobilinogen + H2O <=> Hydroxymethylbilane + 4 Ammonia (R00084, EC 2.5.1.61). Catalysed by hydroxymethylbilane synthase: hemC (MHIB_40300).
5) Hydroxymethylbilane => Uroporphyrinogen III. Hydroxymethylbilane <=> Uroporphyrinogen III + H2O (R03165, EC 4.2.1.75). Catalysed by uroporphyrinogen-III synthase: MHIB_32780; uroporphyrinogen III methyltransferase / synthase: hemD (MHIB_40310).
6) Uroporphyrinogen III => Coproporphyrinogen III. Uroporphyrinogen III <=> Coproporphyrinogen III + 4 CO2 (R03197, EC 4.1.1.37). Catalysed by uroporphyrinogen decarboxylase: hemE (MHIB_18740).
7) Coproporphyrinogen III => Coproporphyrin III. Coproporphyrinogen III + 3 Oxygen <=> Coproporphyrin III + 3 Hydrogen peroxide (R04178, EC 1.3.3.15). Catalysed by protoporphyrinogen/coproporphyrinogen III oxidase: hemY (MHIB_18730).
8) Coproporphyrin III => Fe-coproporphyrin III. Fe-coproporphyrin III + 2 H+ <=> Coproporphyrin III + Fe2+ (R11329, EC 4.99.1.9). Catalysed by protoporphyrin/coproporphyrin ferrochelatase: hemH (MHIB_16770).
9) Fe-coproporphyrin III => Heme. Fe-coproporphyrin III + 2 Hydrogen peroxide <=> Heme + 2 CO2 + 4 H2O (R11522, EC 1.3.98.5). Catalysed by hydrogen peroxide-dependent heme synthase: MHIB_18720.

Reaction sequence 3:
1) L-Glutamyl-tRNA(Glu) => (S)-4-Amino-5-oxopentanoate. Reaction R04109 (hemA), as in step 1 of reaction sequence 2.
2) (S)-4-Amino-5-oxopentanoate => 5-Aminolevulinate. Reaction R02272 (hemL), as in step 2 of reaction sequence 2.
3) 5-Aminolevulinate => Porphobilinogen. Reaction R00036 (hemB), as in step 3 of reaction sequence 2.
4) Porphobilinogen => Hydroxymethylbilane. Reaction R00084 (hemC), as in step 4 of reaction sequence 2.
5) Hydroxymethylbilane => Uroporphyrinogen III. Reaction R03165 (MHIB_32780, hemD), as in step 5 of reaction sequence 2.
6) Uroporphyrinogen III => Precorrin 2. 2 S-Adenosyl-L-methionine + Uroporphyrinogen III <=> 2 S-Adenosyl-L-homocysteine + Precorrin 2 (R03194, EC 2.1.1.107). Catalysed by uroporphyrin-III C-methyltransferase / precorrin-2 dehydrogenase / sirohydrochlorin ferrochelatase: cysG (MHIB_20170); uroporphyrinogen III methyltransferase / synthase: hemD.
7) Precorrin 2 => Sirohydrochlorin. Precorrin 2 + NAD+ <=> Sirohydrochlorin + NADH + H+ (R03947, EC 1.3.1.76). Catalysed by uroporphyrin-III C-methyltransferase / precorrin-2 dehydrogenase / sirohydrochlorin ferrochelatase: cysG.
8) Sirohydrochlorin => Siroheme. Siroheme + 2 H+ <=> Fe2+ + Sirohydrochlorin (R02864, EC 4.99.1.4). Catalysed by uroporphyrin-III C-methyltransferase / precorrin-2 dehydrogenase / sirohydrochlorin ferrochelatase: cysG.

Reaction sequence 4 (genes listed for only part of it):
1) L-Glutamate => L-Glutamyl-tRNA(Glu). tRNA(Glu) + L-Glutamate + ATP <=> L-Glutamyl-tRNA(Glu) + Diphosphate + AMP (R05578, EC 6.1.1.17). Catalysed by glutamyl-tRNA synthetase: gltX (MHIB_21260).
2) L-Glutamyl-tRNA(Glu) => (S)-4-Amino-5-oxopentanoate. Reaction R04109 (hemA), as in step 1 of reaction sequence 2.
3) (S)-4-Amino-5-oxopentanoate => 5-Aminolevulinate. Reaction R02272 (hemL), as in step 2 of reaction sequence 2.
4) 5-Aminolevulinate => Porphobilinogen. Reaction R00036 (hemB), as in step 3 of reaction sequence 2.
5) Porphobilinogen => Hydroxymethylbilane. Reaction R00084 (hemC), as in step 4 of reaction sequence 2.
6) Hydroxymethylbilane => Uroporphyrinogen III. Reaction R03165 (MHIB_32780, hemD), as in step 5 of reaction sequence 2.
7) Uroporphyrinogen III => Coproporphyrinogen III. Reaction R03197 (hemE), as in step 6 of reaction sequence 2.
8) Coproporphyrinogen III => Protoporphyrinogen IX. Reaction R03220 or R06895. No gene is listed for this step.
9) Protoporphyrinogen IX => Protoporphyrin. Protoporphyrinogen IX + 3 Oxygen <=> Protoporphyrin + 3 Hydrogen peroxide (R03222, EC 1.3.3.4). Catalysed by protoporphyrinogen/coproporphyrinogen III oxidase: hemY.
10) Protoporphyrin => Heme. Protoporphyrin + Fe2+ <=> Heme + 2 H+ (R00310, EC 4.98.1.1). Catalysed by protoporphyrin/coproporphyrin ferrochelatase: hemH.

Further reactions:
Cob(I)yrinate a,c diamide => Adenosyl cobyrinate a,c diamide. Cob(I)yrinate a,c diamide + ATP <=> Adenosyl cobyrinate a,c diamide + Triphosphate (R05220, EC 2.5.1.17). Catalysed by cob(I)alamin adenosyltransferase: MHIB_08060.
Uroporphyrinogen I => Coproporphyrinogen I. Uroporphyrinogen I <=> Coproporphyrinogen I + 4 CO2 (R04972, EC 4.1.1.37). Catalysed by uroporphyrinogen decarboxylase: hemE.
Protoporphyrin => Magnesium protoporphyrin. ATP + Protoporphyrin + Magnesium cation + H2O <=> ADP + Orthophosphate + Magnesium protoporphyrin + 2 H+ (R03877, EC 6.6.1.1). Catalysed by magnesium chelatase subunit I: MHIB_04070.
Fe2+ => Fe3+. Oxygen + 4 Fe2+ + 4 H+ <=> 4 Fe3+ + 2 H2O (R00078, EC 1.16.3.1). Catalysed by bacterioferritin: bfr (MHIB_14410); bacterioferritin B: bfrB (MHIB_34690).
Biliverdin => Bilirubin. Bilirubin + Oxidised coenzyme F420-(gamma-Glu)n <=> Biliverdin + Reduced coenzyme F420-(gamma-Glu)n (R12481, EC 1.3.98.-). Catalysed by F420H(2)-dependent biliverdin reductase: MHIB_15680.
Heme => Heme O. Heme + H2O + trans,trans-Farnesyl diphosphate <=> Heme O + Diphosphate (R07411, EC 2.5.1.141). Catalysed by heme o synthase: ctaB (MHIB_17090).
Heme O => Heme A. Heme O + H2O + 2 Acceptor <=> Heme A + 2 Reduced acceptor (R07412, EC 1.17.99.9). Catalysed by heme a synthase: MHIB_17050.
Heme => Biliverdin + Fe2+. Heme + 6 Reduced ferredoxin + 3 Oxygen + 6 H+ <=> Biliverdin + Fe2+ + CO + 6 Oxidized ferredoxin + 3 H2O (R11579, EC 1.14.15.20). Catalysed by heme oxygenase (biliverdin-producing, ferredoxin): MHIB_12900.
Cob(I)alamin => Cobamide coenzyme. ATP + Cob(I)alamin <=> Triphosphate + Cobamide coenzyme (R01492, EC 2.5.1.17). Catalysed by cob(I)alamin adenosyltransferase: MHIB_08060.
Cobinamide => Adenosyl cobinamide. ATP + Cobinamide <=> Triphosphate + Adenosyl cobinamide (R07268, EC 2.5.1.17). Catalysed by cob(I)alamin adenosyltransferase: MHIB_08060.

Name of this pathway: Porphyrin metabolism - Mycolicibacter hiberniae
KEGG pathway mhib00860
Class: Metabolism > Metabolism of cofactors and vitamins

Porphyrins are a group of chemical compounds with the backbone ring structure consisting of four linked pyrrole units. Metal complexes of porphyrins, as well as those of corrinoids with the one-carbon shorter ring structure, play important biological roles. They include iron-containing heme, magnesium-containing chlorophyll, nickel-containing coenzyme F430 and cobalt-containing cobamide (such as vitamin B12 coenzyme) as shown in this map.

Modules complete in this genome:
Cobalamin biosynthesis, cobyrinate a,c-diamide => cobalamin (M00122)
Siroheme biosynthesis, glutamyl-tRNA => siroheme (M00846)
Heme biosynthesis, bacteria, glutamyl-tRNA => coproporphyrin III => heme (M00926)
